(R)-pantothenate biosynthesis in Caulobacter endophyticus

Class: Cofactor biosynthesis. Proteins placed by automatic annotation (unreviewed entries).

Sub-pathway: (R)-pantoate from 3-methyl-2-oxobutanoate
Step 1 of 2: 3-methyl-2-oxobutanoate hydroxymethyltransferase (EC 2.1.2.11). Genes: panB (DDF67_16335, A0A2T9JS61)
  (6R)-5,10-methylene-5,6,7,8-tetrahydrofolate + 3-methyl-2-oxobutanoate + H2O = 2-dehydropantoate + (6S)-5,6,7,8-tetrahydrofolate [RHEA:11824]
Step 2 of 2: 2-dehydropantoate 2-reductase (EC 1.1.1.169). Genes: DDF67_03770 (A0A2T9KBA7)
  (R)-pantoate + NADP(+) = 2-dehydropantoate + NADPH + H(+) [RHEA:16233]

Sub-pathway: beta-alanine from L-aspartate
Step 1 of 1: aspartate 1-decarboxylase (EC 4.1.1.11). Genes: panD (DDF67_25150, A0A2T9JF08)
  L-aspartate + H(+) = beta-alanine + CO2 [RHEA:19497]

Sub-pathway: (R)-pantothenate from (R)-pantoate and beta-alanine
Step 1 of 1: pantoate--beta-alanine ligase (AMP-forming) (EC 6.3.2.1). Genes: panC (DDF67_00620, A0A2T9KDR5)
  (R)-pantoate + beta-alanine + ATP = (R)-pantothenate + AMP + diphosphate + H(+) [RHEA:10912]
